Organism: Synechococcus elongatus PCC 7942
Source: SynelCyc 26.5
This pathway was predicted computationally in this organism.

Reactions in order:
1. 5-phospho-α-D-ribose 1-diphosphate + uracil => diphosphate + UMP (EC 2.4.2.9)
   enzyme: uracil phosphoribosyltransferase, encoded by upp (SYNPCC7942_1715)
   enzyme: Uracil phosphoribosyltransferase, encoded by pyrR (SYNPCC7942_1319)

Genes (2): upp, pyrR

The pathway described above is: pyrimidine nucleobases salvage I

Identifier: PWY-7183
Synonyms: uracil salvage
Pathway class: Pyrimidine Nucleotide Salvage
Part of: superpathway of pyrimidine nucleobases salvage; pyrimidine nucleobases salvage II
Linked pathways: uracil -> transport; UMP -> UTP and CTP de novo biosynthesis
Evidence: computational
